Organism: Brachypodium distachyon
Source: MapMan bin assignment (PLAZA 5.0)

Genes assigned to this bin (1):
- LOC100845282 (thylakoid membrane protein TERC, chloroplastic)

MapMan bin: Photosynthesis > photophosphorylation > photosystem II > assembly > assembly factor (TerC)
Identifier: 1.1.1.3.17
Parent bin: Photosynthesis > photophosphorylation > photosystem II > assembly
